# Cytoskeleton organisation > microfilament network > actin-membrane compartment interaction > NET-type actin-membrane nexus protein families > actin-binding protein (NET4)

Organism: Spirodela polyrhiza
Source: MapMan bin assignment (PLAZA 5.0)

Genes assigned to this bin (1):
- Spipo22G0024000

Identifier: 20.2.5.1.4
Parent bin: Cytoskeleton organisation > microfilament network > actin-membrane compartment interaction > NET-type actin-membrane nexus protein families
